# Vesicle trafficking > post-Golgi trafficking > vesicle tethering > Golgin-mediated tethering > golgin (GC5/TMF)

Organism: Ceratophyllum demersum
Source: MapMan bin assignment (PLAZA 5.0)

Genes assigned to this bin (2):
- CDE02G1875
- CDE08G0748

Identifier: 22.3.4.10.6
Parent bin: Vesicle trafficking > post-Golgi trafficking > vesicle tethering > Golgin-mediated tethering
